# Zpz_sc00403.1.g00300.1.am.mk targets (part 1 of 2)

Organism: Zoysia pacifica
Source: PlantRegMap

Genes with the motif in their promoter (1160):
Zpz_sc00182.1.g00060.1.sm.mkhc, Zpz_sc00468.1.g00050.1.am.mkhc, Zpz_sc01713.1.g00100.1.am.mk, Zpz_sc00029.1.g00830.1.sm.mk, Zpz_sc05098.1.g00040.1.am.mk, Zpz_sc03310.1.g00020.1.sm.mkhc, Zpz_sc00665.1.g00270.1.sm.mk, Zpz_sc00081.1.g00160.1.am.mk, Zpz_sc01816.1.g00060.1.am.mk, Zpz_sc00932.1.g00160.1.am.mk, Zpz_sc00746.1.g00030.1.am.mk, Zpz_sc04191.1.g00020.1.sm.mk, Zpz_sc00675.1.g00170.1.sm.mkhc, Zpz_sc01041.1.g00040.1.es.mkhc, Zpz_sc01598.1.g00060.1.am.mkhc, Zpz_sc03227.1.g00020.1.am.mk, Zpz_sc02718.1.g00060.1.am.mkhc, Zpz_sc00181.1.g00250.1.am.mk, Zpz_sc00002.1.g00500.1.am.mk, Zpz_sc03431.1.g00020.1.am.mk, Zpz_sc01647.1.g00070.1.sm.mk, Zpz_sc00835.1.g00220.1.am.mk, Zpz_sc03668.1.g00050.1.am.mkhc, Zpz_sc02026.1.g00050.1.sm.mkhc, Zpz_sc03102.1.g00030.1.am.mkhc,
Zpz_sc04768.1.g00010.1.am.mk, Zpz_sc00791.1.g00080.1.sm.mkhc, Zpz_sc00161.1.g00380.1.am.mk, Zpz_sc00621.1.g00030.1.sm.mk, Zpz_sc00001.1.g02200.1.sm.mkhc, Zpz_sc00164.1.g00380.1.am.mk, Zpz_sc03837.1.g00070.1.sm.mk, Zpz_sc00582.1.g00130.1.am.mkhc, Zpz_sc00155.1.g00540.1.am.mk, Zpz_sc01223.1.g00050.1.am.mk, Zpz_sc01344.1.g00050.1.es.mkhc, Zpz_sc01585.1.g00040.1.am.mk, Zpz_sc01683.1.g00050.1.sm.mkhc, Zpz_sc00488.1.g00060.1.am.mk, Zpz_sc02776.1.g00040.1.am.mk, Zpz_sc01281.1.g00010.1.am.mkhc, Zpz_sc02035.1.g00040.1.am.mk, Zpz_sc07094.1.g00010.1.am.mk, Zpz_sc00621.1.g00080.1.am.mk, Zpz_sc02125.1.g00090.1.sm.mkhc, Zpz_sc03246.1.g00060.1.am.mk, Zpz_sc00880.1.g00070.1.am.mk, Zpz_sc00420.1.g00040.1.am.mk, Zpz_sc00168.1.g00470.1.sm.mkhc, Zpz_sc00018.1.g00550.1.am.mk,
Zpz_sc00103.1.g00700.1.am.mk, Zpz_sc00061.1.g00350.1.am.mk, Zpz_sc00551.1.g00020.1.sm.mk, Zpz_sc00923.1.g00010.1.sm.mkhc, Zpz_sc03449.1.g00040.1.am.mk, Zpz_sc02775.1.g00090.1.am.mk, Zpz_sc00021.1.g00280.1.sm.mk, Zpz_sc00410.1.g00150.1.sm.mk, Zpz_sc00537.1.g00270.1.sm.mk, Zpz_sc02250.1.g00050.1.sm.mk, Zpz_sc04696.1.g00020.1.sm.mk, Zpz_sc00042.1.g00400.1.sm.mkhc, Zpz_sc01697.1.g00090.1.am.mk, Zpz_sc00762.1.g00070.1.am.mk, Zpz_sc01269.1.g00170.1.am.mkhc, Zpz_sc01192.1.g00160.1.am.mk, Zpz_sc00291.1.g00010.1.am.mk, Zpz_sc01826.1.g00050.1.sm.mkhc, Zpz_sc01312.1.g00020.1.am.mk, Zpz_sc02497.1.g00090.1.am.mk, Zpz_sc00721.1.g00230.1.sm.mk, Zpz_sc01596.1.g00200.1.am.mk, Zpz_sc00594.1.g00130.1.am.mk, Zpz_sc02954.1.g00010.1.am.mk, Zpz_sc01535.1.g00030.1.am.mk,
Zpz_sc00038.1.g00080.1.am.mk, Zpz_sc00927.1.g00240.1.sm.mkhc, Zpz_sc01522.1.g00050.1.sm.mkhc, Zpz_sc03697.1.g00010.1.am.mk, Zpz_sc00053.1.g00260.1.am.mk, Zpz_sc00513.1.g00180.1.sm.mk, Zpz_sc02114.1.g00150.1.sm.mk, Zpz_sc00018.1.g00240.1.am.mk, Zpz_sc00692.1.g00070.1.am.mk, Zpz_sc00065.1.g00020.1.am.mk, Zpz_sc04865.1.g00010.1.am.mkhc, Zpz_sc02161.1.g00060.1.am.mk, Zpz_sc00317.1.g00040.1.am.mk, Zpz_sc00734.1.g00060.1.sm.mk, Zpz_sc02896.1.g00040.1.sm.mkhc, Zpz_sc00564.1.g00080.1.am.mk, Zpz_sc00794.1.g00170.1.sm.mkhc, Zpz_sc03148.1.g00080.1.am.mk, Zpz_sc00087.1.g00130.1.am.mk, Zpz_sc03449.1.g00050.1.sm.mkhc, Zpz_sc00002.1.g01780.1.sm.mk, Zpz_sc00203.1.g00080.1.sm.mk, Zpz_sc00680.1.g00130.1.am.mk, Zpz_sc00181.1.g00060.1.am.mk, Zpz_sc00251.1.g00350.1.am.mk,
Zpz_sc02164.1.g00060.1.am.mk, Zpz_sc00194.1.g00310.1.am.mk, Zpz_sc05323.1.g00010.1.am.mk, Zpz_sc01078.1.g00210.1.am.mk, Zpz_sc00411.1.g00210.1.sm.mk, Zpz_sc02815.1.g00050.1.am.mk, Zpz_sc03445.1.g00030.1.am.mk, Zpz_sc01568.1.g00140.1.sm.mkhc, Zpz_sc00073.1.g00170.1.am.mk, Zpz_sc04108.1.g00060.1.sm.mk, Zpz_sc00604.1.g00080.1.am.mk, Zpz_sc00188.1.g00460.1.am.mk, Zpz_sc01537.1.g00040.1.am.mk, Zpz_sc00817.1.g00010.1.am.mk, Zpz_sc02938.1.g00020.1.am.mk, Zpz_sc01669.1.g00030.1.am.mk, Zpz_sc00007.1.g01610.1.am.mk, Zpz_sc01308.1.g00050.1.sm.mkhc, Zpz_sc01507.1.g00030.1.sm.mkhc, Zpz_sc04636.1.g00020.1.am.mk, Zpz_sc00658.1.g00200.1.am.mk, Zpz_sc00035.1.g00070.1.sm.mk, Zpz_sc00645.1.g00200.1.am.mk, Zpz_sc01109.1.g00200.1.am.mkhc, Zpz_sc04509.1.g00030.1.am.mk,
Zpz_sc01117.1.g00110.1.am.mk, Zpz_sc00620.1.g00160.1.am.mkhc, Zpz_sc00916.1.g00230.1.es.mkhc, Zpz_sc00203.1.g00090.1.am.mk, Zpz_sc00303.1.g00160.1.am.mk, Zpz_sc00846.1.g00120.1.sm.mk, Zpz_sc00039.1.g00820.1.es.mkhc, Zpz_sc03948.1.g00020.1.am.mk, Zpz_sc01185.1.g00190.1.am.mk, Zpz_sc02219.1.g00010.1.am.mk, Zpz_sc02050.1.g00020.1.am.mk, Zpz_sc02971.1.g00030.1.am.mk, Zpz_sc00707.1.g00140.1.am.mk, Zpz_sc00943.1.g00080.1.am.mk, Zpz_sc00341.1.g00340.1.am.mk, Zpz_sc04702.1.g00010.1.am.mk, Zpz_sc00843.1.g00010.1.sm.mk, Zpz_sc00150.1.g00520.1.sm.mk, Zpz_sc00336.1.g00160.1.sm.mkhc, Zpz_sc00023.1.g00200.1.am.mk, Zpz_sc01996.1.g00170.1.sm.mk, Zpz_sc00569.1.g00370.1.es.mkhc, Zpz_sc00373.1.g00010.1.sm.mk, Zpz_sc00188.1.g00480.1.am.mk, Zpz_sc02176.1.g00020.1.es.mkhc,
Zpz_sc00769.1.g00070.1.sm.mk, Zpz_sc00058.1.g00460.1.sm.mk, Zpz_sc00859.1.g00040.1.sm.mk, Zpz_sc00800.1.g00030.1.am.mk, Zpz_sc00116.1.g00240.1.am.mk, Zpz_sc01097.1.g00040.1.am.mkhc, Zpz_sc03954.1.g00030.1.am.mk, Zpz_sc03412.1.g00070.1.sm.mk, Zpz_sc00903.1.g00170.1.sm.mk, Zpz_sc00568.1.g00030.1.sm.mk, Zpz_sc00011.1.g00530.1.am.mk, Zpz_sc02556.1.g00100.1.am.mk, Zpz_sc02507.1.g00030.1.am.mk, Zpz_sc02067.1.g00130.1.am.mk, Zpz_sc01291.1.g00090.1.sm.mkhc, Zpz_sc00099.1.g00030.1.am.mk, Zpz_sc00848.1.g00060.1.am.mk, Zpz_sc02573.1.g00080.1.sm.mk, Zpz_sc00703.1.g00300.1.sm.mk, Zpz_sc01971.1.g00040.1.am.mk, Zpz_sc00626.1.g00160.1.am.mk, Zpz_sc00341.1.g00330.1.am.mk, Zpz_sc00026.1.g01200.1.sm.mkhc, Zpz_sc01800.1.g00020.1.am.mk, Zpz_sc00032.1.g00370.1.sm.mk,
Zpz_sc03880.1.g00010.1.am.mk, Zpz_sc00132.1.g00130.1.sm.mk, Zpz_sc03762.1.g00020.1.sm.mk, Zpz_sc01200.1.g00070.1.sm.mk, Zpz_sc00045.1.g00140.1.am.mk, Zpz_sc02564.1.g00040.1.am.mk, Zpz_sc00269.1.g00080.1.am.mk, Zpz_sc02037.1.g00020.1.sm.mkhc, Zpz_sc00330.1.g00250.1.am.mk, Zpz_sc02954.1.g00070.1.am.mk, Zpz_sc00294.1.g00040.1.am.mk, Zpz_sc00034.1.g00590.1.am.mk, Zpz_sc02491.1.g00050.1.sm.mk, Zpz_sc00064.1.g00030.1.am.mk, Zpz_sc00236.1.g00490.1.sm.mkhc, Zpz_sc01422.1.g00150.1.am.mk, Zpz_sc00764.1.g00190.1.am.mk, Zpz_sc03407.1.g00040.1.am.mk, Zpz_sc01574.1.g00070.1.sm.mk, Zpz_sc00421.1.g00350.1.sm.mk, Zpz_sc00629.1.g00140.1.sm.mkhc, Zpz_sc00996.1.g00030.1.sm.mkhc, Zpz_sc02815.1.g00060.1.am.mk, Zpz_sc03651.1.g00040.1.sm.mk, Zpz_sc00539.1.g00330.1.am.mk,
Zpz_sc01015.1.g00030.1.am.mk, Zpz_sc00105.1.g00090.1.sm.mkhc, Zpz_sc03229.1.g00010.1.am.mk, Zpz_sc01080.1.g00210.1.sm.mkhc, Zpz_sc03905.1.g00020.1.am.mk, Zpz_sc05715.1.g00040.1.am.mk, Zpz_sc00309.1.g00300.1.sm.mk, Zpz_sc02144.1.g00190.1.am.mk, Zpz_sc00556.1.g00110.1.sm.mkhc, Zpz_sc02930.1.g00060.1.am.mk, Zpz_sc00556.1.g00270.1.am.mk, Zpz_sc00126.1.g00130.1.am.mk, Zpz_sc00018.1.g00780.1.am.mk, Zpz_sc02816.1.g00020.1.am.mk, Zpz_sc03845.1.g00050.1.am.mk, Zpz_sc00927.1.g00280.1.am.mk, Zpz_sc02101.1.g00020.1.am.mk, Zpz_sc05251.1.g00010.1.am.mk, Zpz_sc01266.1.g00200.1.am.mk, Zpz_sc00888.1.g00210.1.am.mk, Zpz_sc06367.1.g00010.1.am.mk, Zpz_sc01854.1.g00020.1.am.mk, Zpz_sc01805.1.g00010.1.am.mk, Zpz_sc01077.1.g00020.1.am.mkhc, Zpz_sc00169.1.g00220.1.sm.mkhc,
Zpz_sc00301.1.g00010.1.am.mk, Zpz_sc01427.1.g00050.1.am.mk, Zpz_sc00699.1.g00110.1.am.mk, Zpz_sc01662.1.g00040.1.am.mk, Zpz_sc00077.1.g00050.1.am.mk, Zpz_sc01421.1.g00060.1.am.mkhc, Zpz_sc08102.1.g00010.1.am.mk, Zpz_sc00529.1.g00120.1.am.mkhc, Zpz_sc00675.1.g00190.1.sm.mkhc, Zpz_sc00785.1.g00110.1.am.mk, Zpz_sc00923.1.g00150.1.am.mkhc, Zpz_sc00705.1.g00060.1.am.mk, Zpz_sc01352.1.g00150.1.am.mk, Zpz_sc03786.1.g00030.1.am.mk, Zpz_sc04804.1.g00040.1.am.mk, Zpz_sc00556.1.g00130.1.am.mk, Zpz_sc02002.1.g00030.1.am.mk, Zpz_sc02470.1.g00060.1.am.mkhc, Zpz_sc02975.1.g00030.1.am.mk, Zpz_sc02822.1.g00070.1.sm.mk, Zpz_sc00318.1.g00080.1.sm.mkhc, Zpz_sc00014.1.g00020.1.am.mk, Zpz_sc00018.1.g00350.1.sm.mkhc, Zpz_sc00981.1.g00190.1.am.mk, Zpz_sc01423.1.g00110.1.am.mk,
Zpz_sc01216.1.g00020.1.am.mk, Zpz_sc00175.1.g00440.1.am.mk, Zpz_sc01427.1.g00080.1.am.mkhc, Zpz_sc00970.1.g00110.1.es.mkhc, Zpz_sc00435.1.g00050.1.sm.mkhc, Zpz_sc06135.1.g00020.1.am.mk, Zpz_sc03063.1.g00020.1.am.mk, Zpz_sc01140.1.g00010.1.am.mk, Zpz_sc00015.1.g00280.1.am.mkhc, Zpz_sc03900.1.g00010.1.am.mk, Zpz_sc02262.1.g00100.1.sm.mk, Zpz_sc00138.1.g00090.1.sm.mk, Zpz_sc02124.1.g00090.1.sm.mk, Zpz_sc00850.1.g00100.1.am.mk, Zpz_sc01762.1.g00170.1.sm.mk, Zpz_sc03099.1.g00010.1.sm.mk, Zpz_sc03889.1.g00010.1.am.mk, Zpz_sc01236.1.g00090.1.sm.mkhc, Zpz_sc00859.1.g00130.1.sm.mk, Zpz_sc01162.1.g00030.1.am.mk, Zpz_sc00482.1.g00040.1.sm.mkhc, Zpz_sc02441.1.g00010.1.am.mk, Zpz_sc01099.1.g00070.1.sm.mkhc, Zpz_sc00654.1.g00100.1.sm.mkhc, Zpz_sc01298.1.g00190.1.sm.mkhc,
Zpz_sc01634.1.g00090.1.sm.mkhc, Zpz_sc03049.1.g00050.1.am.mk, Zpz_sc02162.1.g00090.1.sm.mk, Zpz_sc02688.1.g00020.1.sm.mkhc, Zpz_sc00627.1.g00390.1.sm.mk, Zpz_sc03765.1.g00060.1.sm.mk, Zpz_sc03501.1.g00040.1.am.mk, Zpz_sc01276.1.g00190.1.am.mk, Zpz_sc00140.1.g00130.1.sm.mkhc, Zpz_sc04075.1.g00030.1.am.mk, Zpz_sc03804.1.g00020.1.am.mk, Zpz_sc00461.1.g00070.1.sm.mk, Zpz_sc05388.1.g00020.1.am.mk, Zpz_sc00372.1.g00040.1.am.mk, Zpz_sc00459.1.g00260.1.sm.mkhc, Zpz_sc00527.1.g00440.1.am.mk, Zpz_sc00394.1.g00070.1.sm.mkhc, Zpz_sc00062.1.g00450.1.am.mk, Zpz_sc00524.1.g00140.1.am.mkhc, Zpz_sc03151.1.g00010.1.am.mk, Zpz_sc00652.1.g00060.1.am.mkhc, Zpz_sc01757.1.g00010.1.am.mk, Zpz_sc00291.1.g00120.1.am.mk, Zpz_sc02351.1.g00010.1.am.mk, Zpz_sc02060.1.g00120.1.am.mk,
Zpz_sc00002.1.g01410.1.am.mk, Zpz_sc04464.1.g00010.1.sm.mk, Zpz_sc03071.1.g00030.1.sm.mkhc, Zpz_sc00916.1.g00240.1.sm.mkhc, Zpz_sc03907.1.g00030.1.am.mkhc, Zpz_sc00092.1.g00140.1.am.mk, Zpz_sc00263.1.g00450.1.es.mkhc, Zpz_sc00721.1.g00220.1.sm.mk, Zpz_sc01505.1.g00050.1.sm.mkhc, Zpz_sc03012.1.g00030.1.am.mk, Zpz_sc00958.1.g00040.1.am.mk, Zpz_sc00033.1.g00940.1.am.mk, Zpz_sc00539.1.g00310.1.am.mk, Zpz_sc00437.1.g00110.1.sm.mkhc, Zpz_sc00032.1.g00060.1.am.mk, Zpz_sc00060.1.g00420.1.sm.mkhc, Zpz_sc01610.1.g00180.1.am.mkhc, Zpz_sc01132.1.g00160.1.am.mk, Zpz_sc00387.1.g00150.1.am.mk, Zpz_sc00711.1.g00130.1.am.mk, Zpz_sc00001.1.g01300.1.am.mk, Zpz_sc01892.1.g00040.1.am.mk, Zpz_sc01893.1.g00070.1.am.mk, Zpz_sc00964.1.g00210.1.am.mk, Zpz_sc01587.1.g00100.1.sm.mk,
Zpz_sc02657.1.g00050.1.sm.mkhc, Zpz_sc00160.1.g00210.1.sm.mkhc, Zpz_sc03996.1.g00040.1.am.mk, Zpz_sc00381.1.g00300.1.am.mkhc, Zpz_sc01182.1.g00030.1.am.mk, Zpz_sc02912.1.g00030.1.sm.mk, Zpz_sc00486.1.g00020.1.am.mk, Zpz_sc04428.1.g00040.1.sm.mk, Zpz_sc03582.1.g00070.1.sm.mk, Zpz_sc00940.1.g00200.1.sm.mk, Zpz_sc03184.1.g00040.1.am.mk, Zpz_sc00628.1.g00380.1.am.mkhc, Zpz_sc00369.1.g00140.1.sm.mk, Zpz_sc01892.1.g00010.1.sm.mkhc, Zpz_sc00579.1.g00030.1.am.mk, Zpz_sc00785.1.g00160.1.am.mk, Zpz_sc00857.1.g00180.1.sm.mkhc, Zpz_sc00030.1.g00430.1.am.mk, Zpz_sc00491.1.g00020.1.am.mk, Zpz_sc00279.1.g00200.1.es.mkhc, Zpz_sc00063.1.g00170.1.am.mkhc, Zpz_sc00738.1.g00220.1.am.mk, Zpz_sc01348.1.g00040.1.sm.mkhc, Zpz_sc01224.1.g00040.1.am.mk, Zpz_sc01582.1.g00080.1.am.mk,
Zpz_sc00523.1.g00130.1.am.mk, Zpz_sc02864.1.g00030.1.sm.mk, Zpz_sc00835.1.g00030.1.sm.mk, Zpz_sc01466.1.g00140.1.sm.mk, Zpz_sc00404.1.g00040.1.sm.mkhc, Zpz_sc00728.1.g00100.1.sm.mk, Zpz_sc05328.1.g00010.1.am.mk, Zpz_sc00394.1.g00210.1.sm.mkhc, Zpz_sc01987.1.g00050.1.am.mk, Zpz_sc01186.1.g00030.1.am.mk, Zpz_sc01478.1.g00200.1.am.mk, Zpz_sc01350.1.g00020.1.am.mk, Zpz_sc00914.1.g00030.1.am.mk, Zpz_sc04035.1.g00010.1.am.mk, Zpz_sc00208.1.g00330.1.am.mk, Zpz_sc00147.1.g00050.1.am.mk, Zpz_sc02126.1.g00090.1.sm.mk, Zpz_sc00197.1.g00410.1.sm.mk, Zpz_sc05086.1.g00010.1.am.mk, Zpz_sc01439.1.g00030.1.sm.mk, Zpz_sc00365.1.g00390.1.sm.mkhc, Zpz_sc00543.1.g00250.1.am.mk, Zpz_sc02978.1.g00020.1.sm.mkhc, Zpz_sc00015.1.g00960.1.am.mk, Zpz_sc00442.1.g00110.1.sm.mk,
Zpz_sc02505.1.g00030.1.am.mk, Zpz_sc00042.1.g00350.1.am.mk, Zpz_sc00419.1.g00230.1.sm.mkhc, Zpz_sc00210.1.g00010.1.sm.mk, Zpz_sc07017.1.g00010.1.am.mk, Zpz_sc01467.1.g00020.1.sm.mk, Zpz_sc00793.1.g00270.1.am.mkhc, Zpz_sc01478.1.g00210.1.am.mk, Zpz_sc00080.1.g00430.1.sm.mkhc, Zpz_sc01143.1.g00130.1.sm.mkhc, Zpz_sc02577.1.g00120.1.sm.mk, Zpz_sc00003.1.g01110.1.am.mkhc, Zpz_sc01202.1.g00230.1.am.mkhc, Zpz_sc02600.1.g00120.1.sm.mkhc, Zpz_sc01612.1.g00050.1.am.mk, Zpz_sc00456.1.g00030.1.am.mk, Zpz_sc01753.1.g00080.1.am.mk, Zpz_sc00408.1.g00130.1.am.mk, Zpz_sc00927.1.g00110.1.am.mk, Zpz_sc01411.1.g00220.1.am.mk, Zpz_sc00821.1.g00060.1.am.mkhc, Zpz_sc01621.1.g00140.1.am.mk, Zpz_sc00110.1.g00070.1.am.mk, Zpz_sc00164.1.g00390.1.am.mk, Zpz_sc01630.1.g00100.1.am.mk,
Zpz_sc00650.1.g00060.1.sm.mkhc, Zpz_sc00283.1.g00030.1.am.mk, Zpz_sc00006.1.g00570.1.am.mk, Zpz_sc01665.1.g00030.1.sm.mk, Zpz_sc01040.1.g00060.1.am.mk, Zpz_sc01419.1.g00070.1.am.mk, Zpz_sc01048.1.g00100.1.am.mk, Zpz_sc00920.1.g00050.1.am.mk, Zpz_sc00323.1.g00110.1.sm.mkhc, Zpz_sc00009.1.g00320.1.am.mk, Zpz_sc01398.1.g00090.1.sm.mkhc, Zpz_sc01425.1.g00130.1.am.mk, Zpz_sc00092.1.g00080.1.am.mk, Zpz_sc02351.1.g00060.1.sm.mkhc, Zpz_sc00857.1.g00170.1.am.mk, Zpz_sc02394.1.g00060.1.am.mk, Zpz_sc06279.1.g00010.1.am.mk, Zpz_sc01614.1.g00170.1.sm.mk, Zpz_sc01745.1.g00150.1.am.mkhc, Zpz_sc00022.1.g00840.1.am.mk, Zpz_sc01087.1.g00030.1.am.mk, Zpz_sc00511.1.g00220.1.sm.mk, Zpz_sc04040.1.g00030.1.sm.mkhc, Zpz_sc00217.1.g00310.1.am.mk, Zpz_sc00471.1.g00030.1.am.mkhc,
Zpz_sc00226.1.g00110.1.am.mk, Zpz_sc03513.1.g00040.1.am.mk, Zpz_sc00094.1.g00300.1.am.mk, Zpz_sc03373.1.g00010.1.am.mk, Zpz_sc00543.1.g00260.1.am.mk, Zpz_sc00293.1.g00040.1.am.mk, Zpz_sc02934.1.g00020.1.am.mk, Zpz_sc01396.1.g00030.1.sm.mk, Zpz_sc00040.1.g00580.1.am.mk, Zpz_sc00953.1.g00010.1.am.mk, Zpz_sc00712.1.g00180.1.am.mk, Zpz_sc01064.1.g00060.1.sm.mk, Zpz_sc04989.1.g00050.1.sm.mk, Zpz_sc00254.1.g00290.1.am.mk, Zpz_sc01288.1.g00080.1.sm.mk, Zpz_sc00113.1.g00420.1.am.mk, Zpz_sc01038.1.g00070.1.am.mk, Zpz_sc03758.1.g00040.1.am.mk, Zpz_sc00138.1.g00200.1.am.mk, Zpz_sc00410.1.g00300.1.am.mk, Zpz_sc00188.1.g00300.1.am.mk, Zpz_sc01631.1.g00040.1.am.mk, Zpz_sc00858.1.g00070.1.am.mk, Zpz_sc01605.1.g00070.1.sm.mkhc, Zpz_sc00029.1.g00360.1.sm.mk,
Zpz_sc00041.1.g00240.1.sm.mk, Zpz_sc01041.1.g00230.1.am.mk, Zpz_sc05243.1.g00010.1.sm.mk, Zpz_sc00680.1.g00150.1.am.mk, Zpz_sc01321.1.g00020.1.am.mk, Zpz_sc01069.1.g00130.1.am.mk, Zpz_sc03719.1.g00020.1.am.mk, Zpz_sc06213.1.g00010.1.am.mk, Zpz_sc00412.1.g00170.1.es.mkhc, Zpz_sc01426.1.g00020.1.am.mk, Zpz_sc02274.1.g00040.1.am.mk, Zpz_sc00912.1.g00010.1.am.mk, Zpz_sc00162.1.g00140.1.am.mk, Zpz_sc00119.1.g00600.1.am.mk, Zpz_sc00987.1.g00080.1.am.mkhc, Zpz_sc00427.1.g00050.1.am.mk, Zpz_sc00933.1.g00170.1.am.mk, Zpz_sc00182.1.g00050.1.sm.mk, Zpz_sc03229.1.g00030.1.sm.mk, Zpz_sc00682.1.g00050.1.es.mkhc, Zpz_sc00030.1.g00560.1.am.mk, Zpz_sc01663.1.g00160.1.sm.mk, Zpz_sc00555.1.g00010.1.am.mk, Zpz_sc00137.1.g00090.1.am.mk, Zpz_sc01610.1.g00010.1.am.mk,
Zpz_sc02189.1.g00070.1.sm.mkhc, Zpz_sc02267.1.g00020.1.am.mk, Zpz_sc00619.1.g00010.1.am.mk, Zpz_sc01272.1.g00230.1.am.mk, Zpz_sc07066.1.g00010.1.am.mk, Zpz_sc02414.1.g00160.1.sm.mk, Zpz_sc00095.1.g00110.1.am.mk, Zpz_sc00475.1.g00230.1.am.mk, Zpz_sc00162.1.g00110.1.am.mk, Zpz_sc00579.1.g00020.1.sm.mkhc, Zpz_sc04262.1.g00020.1.am.mk, Zpz_sc01293.1.g00050.1.sm.mk, Zpz_sc01771.1.g00010.1.sm.mk, Zpz_sc00056.1.g00210.1.sm.mk, Zpz_sc01213.1.g00130.1.am.mk, Zpz_sc03223.1.g00030.1.am.mk, Zpz_sc01265.1.g00050.1.am.mk, Zpz_sc00431.1.g00090.1.sm.mkhc, Zpz_sc00434.1.g00040.1.es.mkhc, Zpz_sc00592.1.g00200.1.sm.mkhc, Zpz_sc03986.1.g00010.1.am.mk, Zpz_sc00120.1.g00330.1.sm.mkhc, Zpz_sc00007.1.g01770.1.am.mk, Zpz_sc00141.1.g00450.1.am.mk, Zpz_sc00397.1.g00120.1.am.mk,
Zpz_sc02712.1.g00060.1.am.mk, Zpz_sc00406.1.g00030.1.am.mk, Zpz_sc01112.1.g00050.1.sm.mkhc, Zpz_sc00858.1.g00090.1.sm.mk, Zpz_sc00041.1.g00250.1.sm.mk, Zpz_sc01537.1.g00070.1.am.mk, Zpz_sc00010.1.g00130.1.am.mk, Zpz_sc03266.1.g00040.1.am.mk, Zpz_sc01893.1.g00120.1.am.mk, Zpz_sc02132.1.g00020.1.am.mk, Zpz_sc00978.1.g00070.1.am.mkhc, Zpz_sc02393.1.g00030.1.am.mk, Zpz_sc01103.1.g00080.1.sm.mkhc, Zpz_sc01330.1.g00150.1.am.mk, Zpz_sc00102.1.g00130.1.am.mk, Zpz_sc01072.1.g00070.1.am.mk, Zpz_sc00635.1.g00240.1.am.mkhc, Zpz_sc00165.1.g00350.1.sm.mk, Zpz_sc02649.1.g00030.1.sm.mkhc, Zpz_sc03409.1.g00040.1.am.mk, Zpz_sc03236.1.g00030.1.am.mk, Zpz_sc00267.1.g00070.1.am.mk, Zpz_sc00538.1.g00080.1.am.mk, Zpz_sc01058.1.g00010.1.am.mkhc, Zpz_sc04030.1.g00030.1.am.mk,
Zpz_sc02581.1.g00040.1.am.mk, Zpz_sc01509.1.g00180.1.am.mk, Zpz_sc02136.1.g00010.1.sm.mk, Zpz_sc02764.1.g00110.1.am.mk, Zpz_sc02119.1.g00020.1.sm.mkhc, Zpz_sc01402.1.g00160.1.am.mk, Zpz_sc03680.1.g00010.1.sm.mk, Zpz_sc00366.1.g00100.1.am.mk, Zpz_sc00016.1.g01210.1.sm.mkhc, Zpz_sc02827.1.g00080.1.sm.mk, Zpz_sc00015.1.g01040.1.am.mk, Zpz_sc01082.1.g00080.1.sm.mkhc, Zpz_sc04661.1.g00020.1.am.mk, Zpz_sc00048.1.g00330.1.sm.mkhc, Zpz_sc00041.1.g00320.1.am.mk, Zpz_sc01893.1.g00080.1.am.mk, Zpz_sc00439.1.g00120.1.sm.mkhc, Zpz_sc00595.1.g00080.1.am.mk, Zpz_sc00863.1.g00090.1.sm.mk, Zpz_sc01499.1.g00130.1.am.mk, Zpz_sc01133.1.g00010.1.am.mkhc, Zpz_sc01432.1.g00110.1.am.mk, Zpz_sc00255.1.g00170.1.am.mk, Zpz_sc04615.1.g00010.1.am.mk, Zpz_sc01243.1.g00160.1.sm.mk,
Zpz_sc00634.1.g00230.1.am.mkhc, Zpz_sc03463.1.g00050.1.am.mk, Zpz_sc00404.1.g00120.1.sm.mk, Zpz_sc00523.1.g00100.1.am.mk, Zpz_sc04103.1.g00010.1.am.mk, Zpz_sc03534.1.g00030.1.es.mkhc, Zpz_sc01364.1.g00060.1.sm.mk, Zpz_sc01437.1.g00150.1.am.mk, Zpz_sc01990.1.g00100.1.sm.mk, Zpz_sc01717.1.g00140.1.sm.mk, Zpz_sc00141.1.g00220.1.am.mk, Zpz_sc00033.1.g00860.1.sm.mkhc, Zpz_sc00499.1.g00160.1.am.mk, Zpz_sc00817.1.g00100.1.sm.mkhc, Zpz_sc00318.1.g00230.1.am.mk, Zpz_sc00301.1.g00190.1.sm.mkhc, Zpz_sc00800.1.g00180.1.am.mkhc, Zpz_sc02782.1.g00030.1.sm.mkhc, Zpz_sc00783.1.g00080.1.am.mkhc, Zpz_sc00027.1.g01150.1.am.mk, Zpz_sc04359.1.g00030.1.am.mk, Zpz_sc00031.1.g00800.1.am.mk, Zpz_sc01748.1.g00060.1.sm.mkhc, Zpz_sc00820.1.g00220.1.am.mk, Zpz_sc01419.1.g00060.1.sm.mk,
Zpz_sc00033.1.g00770.1.sm.mkhc, Zpz_sc00871.1.g00030.1.sm.mk, Zpz_sc01494.1.g00040.1.am.mk, Zpz_sc01793.1.g00180.1.am.mk, Zpz_sc00060.1.g00400.1.am.mk, Zpz_sc02165.1.g00090.1.sm.mk, Zpz_sc00086.1.g00010.1.am.mk, Zpz_sc00580.1.g00240.1.am.mk, Zpz_sc01200.1.g00110.1.am.mk, Zpz_sc02408.1.g00010.1.sm.mkhc, Zpz_sc00787.1.g00040.1.sm.mkhc, Zpz_sc02768.1.g00020.1.am.mkhc, Zpz_sc01481.1.g00050.1.sm.mkhc, Zpz_sc00018.1.g00470.1.am.mk, Zpz_sc03935.1.g00090.1.sm.mkhc, Zpz_sc02102.1.g00040.1.am.mk, Zpz_sc01667.1.g00020.1.sm.mk, Zpz_sc00201.1.g00110.1.am.mk, Zpz_sc00493.1.g00130.1.am.mk, Zpz_sc01378.1.g00020.1.sm.mkhc, Zpz_sc00359.1.g00060.1.am.mk, Zpz_sc00036.1.g00250.1.am.mk, Zpz_sc00773.1.g00070.1.sm.mkhc, Zpz_sc04056.1.g00010.1.am.mk, Zpz_sc03207.1.g00030.1.sm.mkhc
